Taurine and hypotaurine metabolism - Deinococcus aetherius
KEGG pathway dah00430
Organism: Deinococcus aetherius (Prokaryotes > Bacteria > Deinococcota > Deinococcus)
Derived from the reference map by orthology, which does not show that the pathway is active here.
Only part of this genome's gene assignments is listed here.
Class: Metabolism > Metabolism of other amino acids

[Phosphate acetyltransferase-acetate kinase pathway, acetyl-CoA => acetate (module M00579, complete in this genome)]
1. Acetyl-CoA <=> Acetyl phosphate. Acetyl-CoA + Orthophosphate <=> CoA + Acetyl phosphate (R00230, EC 2.3.1.8). Catalysed by phosphate acetyltransferase: pta (DAETH_00110).
2. Acetyl phosphate <=> Acetate. ATP + Acetate <=> ADP + Acetyl phosphate (R00315, EC 2.7.2.1). Catalysed by acetate kinase: ackA (DAETH_00120).

[Further reactions]
* 2-Oxoglutarate + Taurine => L-Glutamate + Sulfoacetaldehyde. Taurine + 2-Oxoglutarate <=> Sulfoacetaldehyde + L-Glutamate (R01684, EC 2.6.1.55). Catalysed by taurine---2-oxoglutarate transaminase: DAETH_43280.
* Taurine => 5-L-Glutamyl-taurine. (5-L-Glutamyl)-peptide + Taurine <=> Peptide + 5-L-Glutamyl-taurine (R01687, EC 2.3.2.2). Catalysed by gamma-glutamyltranspeptidase / glutathione hydrolase: ggt (DAETH_03730), DAETH_15560.
* L-Alanine <=> Pyruvate. L-Alanine + NAD+ + H2O <=> Pyruvate + Ammonia + NADH + H+ (R00396, EC 1.4.1.1). Catalysed by alanine dehydrogenase: DAETH_19640.

[Modules complete in this genome]
* Phosphate acetyltransferase-acetate kinase pathway, acetyl-CoA => acetate (M00579)
